Lysine biosynthesis - Corynebacterium crudilactis
KEGG pathway ccjz00300
Organism: Corynebacterium crudilactis (Prokaryotes > Bacteria > Actinomycetota > Corynebacterium)
Derived from the reference map by orthology, which does not show that the pathway is active here.
Class: Metabolism > Amino acid metabolism

Lysine biosynthesis, succinyl-DAP pathway, aspartate => lysine (module M00016, complete in this genome):
(1) L-Aspartate => 4-Phospho-L-aspartate. ATP + L-Aspartate <=> ADP + 4-Phospho-L-aspartate (R00480, EC 2.7.2.4). Catalysed by aspartate kinase: ccrud_01345.
(2) 4-Phospho-L-aspartate => L-Aspartate 4-semialdehyde. L-Aspartate 4-semialdehyde + Orthophosphate + NADP+ <=> 4-Phospho-L-aspartate + NADPH + H+ (R02291, EC 1.2.1.11). Catalysed by aspartate-semialdehyde dehydrogenase: ccrud_01350.
(3) L-Aspartate 4-semialdehyde => (2S,4S)-4-Hydroxy-2,3,4,5-tetrahydrodipicolinate. L-Aspartate 4-semialdehyde + Pyruvate <=> (2S,4S)-4-Hydroxy-2,3,4,5-tetrahydrodipicolinate + H2O (R10147, EC 4.3.3.7). Catalysed by 4-hydroxy-tetrahydrodipicolinate synthase: ccrud_11935, ccrud_08550.
(4) (2S,4S)-4-Hydroxy-2,3,4,5-tetrahydrodipicolinate => 2,3,4,5-Tetrahydrodipicolinate. 2,3,4,5-Tetrahydrodipicolinate + NAD+ + H2O <=> (2S,4S)-4-Hydroxy-2,3,4,5-tetrahydrodipicolinate + NADH + H+ (R04198, EC 1.17.1.8). Catalysed by 4-hydroxy-tetrahydrodipicolinate reductase: ccrud_08560. Alternatively: 2,3,4,5-Tetrahydrodipicolinate + NADP+ + H2O <=> (2S,4S)-4-Hydroxy-2,3,4,5-tetrahydrodipicolinate + NADPH + H+ (R04199, EC 1.17.1.8). Catalysed by 4-hydroxy-tetrahydrodipicolinate reductase: ccrud_08560.
(5) 2,3,4,5-Tetrahydrodipicolinate => N-Succinyl-2-L-amino-6-oxoheptanedioate. Succinyl-CoA + 2,3,4,5-Tetrahydrodipicolinate + H2O <=> CoA + N-Succinyl-2-L-amino-6-oxoheptanedioate (R04365, EC 2.3.1.117). Catalysed by 2,3,4,5-tetrahydropyridine-2,6-dicarboxylate N-succinyltransferase: ccrud_05340, ccrud_05350.
(6) N-Succinyl-2-L-amino-6-oxoheptanedioate <=> N-Succinyl-LL-2,6-diaminoheptanedioate. N-Succinyl-LL-2,6-diaminoheptanedioate + 2-Oxoglutarate <=> N-Succinyl-2-L-amino-6-oxoheptanedioate + L-Glutamate (R04475, EC 2.6.1.17). Catalysed by acetylornithine/N-succinyldiaminopimelate aminotransferase: argD (ccrud_06695); N-succinyldiaminopimelate aminotransferase: ccrud_04010.
(7) N-Succinyl-LL-2,6-diaminoheptanedioate => LL-2,6-Diaminoheptanedioate. N-Succinyl-LL-2,6-diaminoheptanedioate + H2O <=> Succinate + LL-2,6-Diaminoheptanedioate (R02734, EC 3.5.1.18). Catalysed by succinyl-diaminopimelate desuccinylase: ccrud_05355.
(8) LL-2,6-Diaminoheptanedioate <=> meso-2,6-Diaminoheptanedioate (R02735, EC 5.1.1.7). Catalysed by diaminopimelate epimerase: ccrud_08390.
(9) meso-2,6-Diaminoheptanedioate => L-Lysine. meso-2,6-Diaminoheptanedioate <=> L-Lysine + CO2 (R00451, EC 4.1.1.20). Catalysed by diaminopimelate decarboxylase: ccrud_05700, ccrud_09340.

Further reactions:
L-2-Amino-6-oxoheptanedioate <=> meso-2,6-Diaminoheptanedioate. meso-2,6-Diaminoheptanedioate + NADP+ + H2O <=> L-2-Amino-6-oxoheptanedioate + Ammonia + NADPH + H+ (R02755, EC 1.4.1.16). Catalysed by diaminopimelate dehydrogenase: ccrud_11815.
meso-2,6-Diaminoheptanedioate => UDP-N-acetylmuramoyl-L-alanyl-gamma-D-glutamyl-meso-2,6-diaminopimelate. ATP + UDP-N-acetylmuramoyl-L-alanyl-D-glutamate + meso-2,6-Diaminoheptanedioate <=> ADP + Orthophosphate + UDP-N-acetylmuramoyl-L-alanyl-gamma-D-glutamyl-meso-2,6-diaminopimelate (R02788, EC 6.3.2.13). Catalysed by UDP-N-acetylmuramoyl-L-alanyl-D-glutamate--2,6-diaminopimelate ligase: ccrud_09475.
UDP-N-acetylmuramoyl-L-alanyl-gamma-D-glutamyl-meso-2,6-diaminopimelate => UDP-N-acetylmuramoyl-L-alanyl-D-glutamyl-6-carboxy-L-lysyl-D-alanyl-D-alanine. ATP + UDP-N-acetylmuramoyl-L-alanyl-gamma-D-glutamyl-meso-2,6-diaminopimelate + D-Alanyl-D-alanine <=> ADP + Orthophosphate + UDP-N-acetylmuramoyl-L-alanyl-D-glutamyl-6-carboxy-L-lysyl-D-alanyl-D-alanine (R04617, EC 6.3.2.10). Catalysed by UDP-N-acetylmuramoyl-tripeptide--D-alanyl-D-alanine ligase: ccrud_09470.
L-Homoserine <=> L-Aspartate 4-semialdehyde. L-Homoserine + NAD+ <=> L-Aspartate 4-semialdehyde + NADH + H+ (R01773, EC 1.1.1.3). Catalysed by homoserine dehydrogenase: ccrud_05705.
L-Homoserine <=> L-Aspartate 4-semialdehyde. L-Homoserine + NADP+ <=> L-Aspartate 4-semialdehyde + NADPH + H+ (R01775, EC 1.1.1.3). Catalysed by homoserine dehydrogenase: ccrud_05705.

Modules complete in this genome:
Lysine biosynthesis, DAP dehydrogenase pathway, aspartate => lysine (M00526)
Lysine biosynthesis, succinyl-DAP pathway, aspartate => lysine (M00016)
